One subsystem of AGORA2 Bacillus vallismortis DV1 F 3, a genome-scale metabolic model of Bacillus vallismortis DV1 F 3, version 2.01: 3 reactions and 5 genes.

1. 4 hydroxybenzoate carboxy lyase phenol forming
   4-hydroxybenzoate + H+ <-> CO2 + Phenol  (cytosol)
   Genes: g.23549.CDS.4216
   MetaNetX MNXR7063

2. 4-Nitrophenyl phosphate phosphohydrolase, EC 3.1.3.1, 3.1.3.2, 3.1.3.41
   4-nitrophenyl phosphate(2-) + H2O -> H+ + phosphate + 4-Hydroxynitrobenzene, p-Nitrophenol  (cytosol)
   Genes: g.23549.CDS.3509 or g.23549.CDS.1254 or g.23549.CDS.1462
   MetaNetX MNXR6332

3. Acylamide aminohydrolase, EC 3.5.1.4
   Benzamide + H2O -> benzoate + Ammonium  (cytosol)
   Genes: g.23549.CDS.74
   MetaNetX MNXR93869

Genes: g.23549.CDS.4216, g.23549.CDS.3509, g.23549.CDS.1254, g.23549.CDS.1462, g.23549.CDS.74

Subsystem: Aminobenzoate degradation